Organism: Eucalyptus grandis
Source: MapMan bin assignment (PLAZA 5.0)

Genes assigned to this bin (1):
- LOC104450297

MapMan bin: RNA processing > RNA modification > pseudouridylation > tRNA pseudouridine synthase (Pus10)
Identifier: 16.5.3.5
Parent bin: RNA processing > RNA modification > pseudouridylation
